# PGSC0003DMG400016951 targets

Organism: Solanum tuberosum
Source: PlantRegMap
Method: promoter motif matches that lie in conserved elements or pass the FunTFBS conservation filter

Targets with a functional binding site (FunTFBS) (7):
PGSC0003DMG400005762, PGSC0003DMG400008248, PGSC0003DMG400015524, PGSC0003DMG400018703, PGSC0003DMG400026582, PGSC0003DMG400044756, PGSC0003DMG401031196

Targets with a motif in a conserved element (26):
PGSC0003DMG400004630, PGSC0003DMG400005538, PGSC0003DMG400005657, PGSC0003DMG400005977, PGSC0003DMG400007877, PGSC0003DMG400008126, PGSC0003DMG400014183, PGSC0003DMG400014800, PGSC0003DMG400016006, PGSC0003DMG400020363, PGSC0003DMG400025399, PGSC0003DMG400025560, PGSC0003DMG400025858, PGSC0003DMG400027021, PGSC0003DMG400027649, PGSC0003DMG400029839, PGSC0003DMG400030253, PGSC0003DMG400030386, PGSC0003DMG400030781, PGSC0003DMG400036542, PGSC0003DMG400041213, PGSC0003DMG400046976, PGSC0003DMG401008784, PGSC0003DMG402000517, PGSC0003DMG402009214,
PGSC0003DMG402022625
